EMBL GEMs Alicyclobacillus herbarius DSM 13609: Aromatic Compound degradation
Organism: Alicyclobacillus herbarius DSM 13609
4 reactions and 1 gene.
The model file names no subsystems; reactions are grouped by the subsystem or pathway that their identifiers have in BiGG, VMH, KEGG or MetaCyc, so a group may be only a fragment of its pathway.

1. Benzoate CoA ligase, EC 6.2.1.25
   ATP + CoA + 4 H+ + Benzoate -> AMP + Diphosphate + Benzoyl-CoA  (cytosol)
   Genes: WP_051343929.1

2. Benzoylsuccinyl-CoA thiolase
   CoA + 4 H+ + O-Succinylbenzoyl-CoA <-> Succinyl-CoA + Benzoyl-CoA  (cytosol)

3. Succinyl:4-hydroxybenzoate CoA transferase
   4-Hydroxybenzoate + Succinyl-CoA <-> Succinate + 4 hydroxybenoyl CoA  (cytosol)

4. 4-hydroxybenzoate--coenzyme A ligase, EC 6.2.1.27
   4-Hydroxybenzoate + ATP + CoA -> AMP + Diphosphate + 4 hydroxybenoyl CoA  (cytosol)
   Genes: WP_051343929.1